A KEGG organism pathway
Organism: Brucella canis ATCC 23365 (Prokaryotes > Bacteria > Alphaproteobacteria > Brucella)
Genes are placed on KEGG's reference pathway by orthology. The organism may not use every step.

Interactions and regulation (reference wiring, genes placed by orthology)
- Sulfate/Thiosulfate is linked to the complex of cysA + cysW/BCAN_A1353 [cysW] + cysT + BCAN_A1355 [cysP] (relation type not given).
- Orthophosphate is linked to the complex of pstB + pstA + pstC + BCAN_A2182 [pstS] (relation type not given).
- Lipopolysaccharide is linked to the complex of rfbB + rfbD (relation type not given).
- Alkanesulfonate is linked to the complex of tauB/BCAN_B0288 [ssuB] + BCAN_B0287 [ssuC]/BCAN_B1219 [ssuC] + BCAN_B0286 [ssuA]/BCAN_B1217 [ssuA] (relation type not given).
- 4-Amino-5-hydroxymethyl-2-methylpyrimidine/N-Formyl-4-amino-5-aminomethyl-2-methylpyrimidine is linked to the complex of BCAN_A0213 [thiX] + BCAN_A0215 [thiY] (relation type not given).
- Thiamine is linked to the complex of BCAN_A1798 [thiQ] + thiP + thiB (relation type not given).
- Fe3+ is linked to the complex of fbpC + fbpB/BCAN_B0701 [afuB] + BCAN_B0702 [afuA]/BCAN_B0726 [afuA] (relation type not given).
- Molybdate is linked to the complex of modC + modB + modA (relation type not given).
- L-Cystine is linked to the complex of BCAN_B0682 [tcyC] + BCAN_B0681 [tcyB] + BCAN_B0680 [tcyA] (relation type not given).
- L-Amino acid is linked to the complex of bztD + BCAN_A0759 [aapM] + BCAN_A0758 [aapQ] + yhdW/BCAN_A0756 [aapJ] (relation type not given).
- Lipoprotein is linked to the complex of lolD + BCAN_A0838 [lolC_E_F] (relation type not given).
- Mannopine is linked to the complex of BCAN_B1127 [attB] + BCAN_B1126 [attC] + BCAN_B1128 [attA2] (relation type not given).
- Putrescine is linked to the complex of potC + BCAN_A1648 [potG] + BCAN_A1649 [potF] + BCAN_A1647 [potH] (relation type not given).
- Lipopolysaccharide is linked to the complex of BCAN_A0162 [lptB] + BCAN_A0698 [lptG] + BCAN_A0699 [lptF] (relation type not given).
- Heme is linked to the complex of ccmA + ccmB + ccmC (relation type not given).
- Maltose/Maltodextrin is linked to smoK group (smoK, lacK, malK, BCAN_B1214 [msmX]) (relation type not given).
- Betaine/Choline/L-Proline is linked to the complex of proV/BCAN_A1616 [proV] + BCAN_A1615 [proW]/BCAN_B0747 [proW] + BCAN_A1614 [proX]/BCAN_B0746 [proX] (relation type not given).
- Betaine/Choline/L-Proline is linked to the complex of BCAN_A0226 [opuA] + BCAN_A0225 [opuBD]/BCAN_A0227 [opuBD] + BCAN_A0228 [opuC] (relation type not given).
- Galactose oligosaccharide/Cyclomaltodextrin/Maltodextrin is linked to smoK group (relation type not given).
- L-Valine/L-Leucine/L-Isoleucine is linked to the complex of BCAN_B0030 [livF] group (BCAN_B0030 [livF], BCAN_B0398 [livF], BCAN_B0652 [livF], BCAN_B0976 [livF], BCAN_B1207 [livF], BCAN_B1227 [livF]) + BCAN_B1206 [livG] group (BCAN_B1206 [livG], BCAN_A1827 [livG], BCAN_B0651 [livG], BCAN_B0975 [livG], BCAN_B1226 [livG]) + BCAN_A1828 [livM] group (BCAN_A1828 [livM], BCAN_B0028 [livM], BCAN_B0650 [livM], BCAN_B0978 [livM], BCAN_B1206 [livG]) + BCAN_A1829 [livH] group (BCAN_A1829 [livH], BCAN_B0027 [livH], BCAN_B0396 [livH], BCAN_B0649 [livH], BCAN_B0977 [livH], BCAN_B1205 [livH], BCAN_B1224 [livH]) + livJ group (livJ, BCAN_A1316 [livK], BCAN_B0026 [livK], BCAN_B0395 [livK], BCAN_B0648 [livK], BCAN_B0974 [livK], BCAN_B1204 [livK], BCAN_B1223 [livK]) (relation type not given).
- Melibiose/Raffinose/Isomaltotriose is linked to the complex of lacK/malK/BCAN_B1214 [msmX] + BCAN_B0518 [msmG] + BCAN_B0517 [msmF] + BCAN_B0516 [msmE] (relation type not given).
- Mannitol/D-Sorbitol is linked to smoK group (relation type not given).
- D-Methionine is linked to the complex of metN + metI + BCAN_A2217 [metQ]/BCAN_B0981 [metQ] (relation type not given).
- Sucrose/Maltose/alpha,alpha-Trehalose is linked to lacK/malK/BCAN_B1214 [msmX] (relation type not given).
- Oligopeptide is linked to the complex of BCAN_B0534 [oppF] + BCAN_B0535 [oppC] + BCAN_B0536 [oppB] + oppA (relation type not given).
- Dipeptide/Heme/5-Aminolevulinate is linked to the complex of BCAN_A1617 [dppF] + BCAN_A1618 [dppD] + dppC + dppB (relation type not given).
- alpha,alpha-Trehalose/Maltose is linked to the complex of smoK + BCAN_B0307 [thuG] + BCAN_B0306 [thuF] + BCAN_B0305 [thuE] (relation type not given).
- Nickel(2+) is linked to the complex of nikE + nikD + nikC + nikB + nikA (relation type not given).
- Cellobiose is linked to lacK/malK/BCAN_B1214 [msmX] (relation type not given).
- alpha-1,5-L-Arabinobiose/alpha-1,5-L-Arabinotriose/alpha-1,5-L-Arabinotetraose is linked to lacK/malK/BCAN_B1214 [msmX] (relation type not given).
- Chitobiose is linked to lacK/malK/BCAN_B1214 [msmX] (relation type not given).
- Phospholipid is linked to the complex of BCAN_A1035 [mlaF] + BCAN_A1034 [mlaE] + BCAN_A1036 [mlaD] (relation type not given).
- D-Glucose/D-Mannose is linked to the complex of lacK/malK/BCAN_B1214 [msmX] + BCAN_B0689 [gtsC] + amyD + BCAN_B0691 [gtsA] (relation type not given).
- Adenosine/Inosine/Uridine is linked to the complex of bmpA/BCAN_B0567 [bmpA] + BCAN_B0009 [nupC]/BCAN_B0568 [nupC] + BCAN_B0570 [nupA] + BCAN_B0569 [nupB] (relation type not given).
- Zinc cation is linked to the complex of znuC + BCAN_B1152 [znuB] + BCAN_B1150 [znuA] (relation type not given).
- D-Xylose is linked to the complex of rbsA/xylG + BCAN_B0268 [xylH]/BCAN_B1181 [xylH] + chvE/xylF (relation type not given).
- AI-2/D-Ribose/D-Xylose is linked to the complex of rbsA/BCAN_B1014 [rbsA] + BCAN_A0555 [rbsC]/BCAN_B1012 [rbsC]/BCAN_B1013 [rbsC] + mocB/BCAN_A0557 [rbsB] (relation type not given).
- Cobalt ion is linked to the complex of cbiQ + BCAN_A1392 [cbiM] + BCAN_A1395 [cbiO] (relation type not given).
- Nickel is linked to the complex of cbiQ + BCAN_A1392 [cbiM] + BCAN_A1395 [cbiO] + BCAN_A1391 [cbiK] (relation type not given).
- Biotin is linked to bioY (relation type not given).
- Erythritol is linked to the complex of BCAN_B0877 [eryE] + BCAN_B0876 [eryF] + mocB (relation type not given).
- Xylitol is linked to the complex of BCAN_A1669 [xltA] + BCAN_A1668 [xltB] + mocB (relation type not given).
- Biotin is linked to bioY (relation type not given).
- sn-Glycerol 3-phosphate is linked to the complex of lacK + BCAN_B0657 [ugpE] + BCAN_B0655 [ugpB] (relation type not given).

Genes
- BCAN_A1355: sulfate ABC transporter, sulfate-binding protein [K02048]
- BCAN_A0110: sulfate ABC transporter, sulfate-binding protein [K23163]
- cysT (BCAN_A0111): sulfate ABC transporter, permease protein CysT [K02046]
- cysT (BCAN_A1354): sulfate ABC transporter, permease protein CysT [K02046]
- cysW (BCAN_A0112): sulfate ABC transporter, permease protein CysW [K02047]
- BCAN_A1353: sulfate ABC transporter, inner membrane subunit CysW [K02047]
- cysA (BCAN_A0113): sulfate ABC transporter, ATP-binding protein [K02045; EC 7.3.2.3]
- BCAN_B0286: NMT1/THI5 like domain protein [K15553]
- BCAN_B1217: ABC transporter, substrate-binding protein, aliphatic sulfonates family [K15553]
- BCAN_B0287: binding-protein-dependent transport systems inner membrane component [K15554]
- BCAN_B1219: binding-protein-dependent transport systems inner membrane component [K15554]
- BCAN_B0288: ABC transporter related [K15555; EC 7.6.2.14]
- tauB (BCAN_B1218): Taurine import ATP-binding protein tauB [K15555; EC 7.6.2.14]
- BCAN_A0215: NMT1/THI5 like domain protein [K15598]
- BCAN_A0213: binding-protein-dependent transport systems inner membrane component [K15599]
- modA (BCAN_B0091): molybdate ABC transporter, periplasmic molybdate-binding protein [K02020]
- modB (BCAN_B0092): molybdate ABC transporter, permease protein [K02018]
- modC (BCAN_B0093): molybdate ABC transporter, ATP-binding protein [K02017; EC 7.3.2.5]
- BCAN_B0702: extracellular solute-binding protein family 1 [K02012]
- BCAN_B0726: ABC transporter iron-binding protein [K02012]
- BCAN_B0701: binding-protein-dependent transport systems inner membrane component [K02011]
- fbpB (BCAN_B0725): Ferric transport system permease protein fbpB [K02011]
- fbpC (BCAN_B0703): Ferric cations import ATP-binding protein fbpC [K02010; EC 7.2.2.7]
- fbpC (BCAN_B0724): Ferric cations import ATP-binding protein fbpC [K02010; EC 7.2.2.7]
- thiB (BCAN_A1796): thiamin/thiamin pyrophosphate ABC transporter binding protein [K02064]
- thiP (BCAN_A1797): thiamine/thiamine pyrophosphate ABC transporter, permease protein [K02063]
- BCAN_A1798: thiamine ABC transporter, ATP-binding protein [K02062; EC 7.6.2.15]
- BCAN_A1649: Hypothetical protein [K11073]
- potC (BCAN_A1646): Spermidine/putrescine transport system permease protein potC [K11074]
- BCAN_A1647: binding-protein-dependent transport systems inner membrane component [K11075]
- BCAN_A1648: polyamine ABC transporter, ATP-binding protein [K11076; EC 7.6.2.16]
- BCAN_B1126: ABC transporter substrate-binding protein [K11077]
- BCAN_B1127: ABC transporter permease protein [K11078]
- BCAN_B1128: ABC transporter permease protein [K11079]
- BCAN_A1614: Substrate-binding region of ABC-type glycine betaine transport system [K02002]
- BCAN_B0746: Substrate-binding region of ABC-type glycine betaine transport system [K02002]
- BCAN_A1615: binding-protein-dependent transport systems inner membrane component [K02001]
- BCAN_B0747: binding-protein-dependent transport systems inner membrane component [K02001]
- BCAN_A1616: ABC transporter related [K02000; EC 7.6.2.9]
- proV (BCAN_B0748): glycine betaine/L-proline transport ATP binding subunit [K02000; EC 7.6.2.9]
- BCAN_A0228: Substrate-binding region of ABC-type glycine betaine transport system [K05845]
- BCAN_A0225: binding-protein-dependent transport systems inner membrane component [K05846]
- BCAN_A0227: binding-protein-dependent transport systems inner membrane component [K05846]
- BCAN_A0226: ABC transporter related [K05847; EC 7.6.2.9]
- smoK (BCAN_B0308): ATP-binding transport protein smoK [K10111; EC 7.5.2.-]
- smoK (BCAN_B0520): ATP-binding transport protein smoK [K10111; EC 7.5.2.-]
- lacK (BCAN_A0241): Lactose transport ATP-binding protein lacK [K10112; EC 7.5.2.-]
- malK (BCAN_B0688): Maltose/maltodextrin import ATP-binding protein malK [K10112; EC 7.5.2.-]
- lacK (BCAN_B0753): Lactose transport ATP-binding protein lacK [K10112; EC 7.5.2.-]
- BCAN_B1214: ABC transporter related [K10112; EC 7.5.2.-]
- BCAN_B0516: extracellular solute-binding protein family 1 [K10117]
- BCAN_B0517: binding-protein-dependent transport systems inner membrane component [K10118]
- BCAN_B0518: hypothetical protein [K10119]
- BCAN_B0305: extracellular solute-binding protein family 1 [K10236]
- BCAN_B0306: binding-protein-dependent transport systems inner membrane component [K10237]
- BCAN_B0307: hypothetical protein [K10238]
- chvE (BCAN_B0957): Multiple sugar-binding periplasmic receptor chvE precursor [K10546]
- BCAN_B0955: Monosaccharide-transporting ATPase [K10547]
- araG (BCAN_B0956): L-arabinose transport ATP-binding protein araG [K10548; EC 7.5.2.-]
- BCAN_A1036: Mammalian cell entry related domain protein [K02067]
- BCAN_A1034: protein of unknown function DUF140 [K02066]
- BCAN_A1035: ABC transporter related [K02065]
- bmpA (BCAN_B0012): Basic membrane protein A precursor [K07335]
- BCAN_B0567: basic membrane lipoprotein [K07335]
- BCAN_B0569: inner-membrane translocator [K23535]
- BCAN_B0009: inner-membrane translocator [K23536]
- BCAN_B0568: inner-membrane translocator [K23536]
- BCAN_B0570: ABC transporter related [K23537]
- BCAN_B0691: Probable sugar-binding periplasmic protein precursor [K17315]
- amyD (BCAN_B0690): Probable starch degradation products transport system permease protein amyD [K17316]
- BCAN_B0689: Hypothetical protein [K17317]
- BCAN_A0557: Hypothetical protein [K10439]
- mocB (BCAN_B1015): rhizopine-binding protein precursor [K10439]
- BCAN_A0555: Monosaccharide-transporting ATPase [K10440]
- BCAN_B1012: probable sugar ABC transporter, permease protein [K10440]
- BCAN_B1013: permease component of ABC transporter [K10440]
- rbsA (BCAN_A0554): Ribose import ATP-binding protein rbsA [K10441; EC 7.5.2.7]
- BCAN_B1014: ribose ABC transporter, ATP-binding protein [K10441; EC 7.5.2.7]
- chvE (BCAN_B0266): Multiple sugar-binding periplasmic receptor chvE precursor [K10543]
- xylF (BCAN_B1179): D-xylose ABC transporter, substrate-binding protein [K10543]
- BCAN_B0268: inner-membrane translocator [K10544]
- BCAN_B1181: Monosaccharide-transporting ATPase [K10544]
- rbsA (BCAN_B0267): Ribose import ATP-binding protein rbsA [K10545; EC 7.5.2.10]
- xylG (BCAN_B1180): D-xylose ABC transporter, ATP-binding protein [K10545; EC 7.5.2.10]
- mocB (BCAN_B0875): rhizopine-binding protein precursor [K17202]
- BCAN_B0876: Hypothetical protein [K17203]
- BCAN_B0877: ribose ABC transporter, ATP-binding protein [K17204]
- mocB (BCAN_A1667): rhizopine-binding protein precursor [K17205]
- BCAN_A1668: Hypothetical protein [K17206]
- BCAN_A1669: ribose/galactose/methyl galactoside import ATP-binding protein 2 [K17207]
- BCAN_B0655: Hypothetical protein [K05813]
- BCAN_B0657: Hypothetical protein [K05815]
- lacK (BCAN_B0658): Lactose transport ATP-binding protein lacK [K05816; EC 7.6.2.10]
- BCAN_A2182: Hypothetical protein [K02040]
- pstC (BCAN_A2183): phosphate ABC transporter, permease protein PstC [K02037]
- pstA (BCAN_A2184): phosphate ABC transporter, permease protein PstA [K02038]
- pstB (BCAN_A2185): phosphate ABC transporter, ATP-binding protein [K02036; EC 7.3.2.1]
- BCAN_A0756: lysine-arginine-ornithine-binding periplasmic protein [K09969]
- yhdW (BCAN_B0969): amino-acid ABC transporter-binding protein yhdW precursor [K09969]
- BCAN_A0758: amino acid ABC transporter, permease protein, 3-TM region, His/Glu/Gln/Arg/opine family [K09970]
- BCAN_A0759: amino acid ABC transporter, permease protein, 3-TM region, His/Glu/Gln/Arg/opine family [K09971]
- bztD (BCAN_A0760): Glutamate/glutamine/aspartate/asparagine transport ATP-binding protein bztD [K09972; EC 7.4.2.1]
- bztD (BCAN_A2004): Glutamate/glutamine/aspartate/asparagine transport ATP-binding protein bztD [K09972; EC 7.4.2.1]
- BCAN_B0680: extracellular solute-binding protein family 3 [K02424]
- BCAN_B0681: amino acid ABC transporter, permease protein, 3-TM region, His/Glu/Gln/Arg/opine family [K10009]
- BCAN_B0682: Probable amino-acid ABC transporter ATP-binding protein HI1078 [K10010; EC 7.4.2.1]
- livJ (BCAN_A0014): Leu/Ile/Val-binding protein precursor [K01999]
- BCAN_A1316: Extracellular ligand-binding receptor [K01999]
- livJ (BCAN_A1820): Leu/Ile/Val-binding protein precursor [K01999]
- livJ (BCAN_A1823): Leu/Ile/Val-binding protein precursor [K01999]
- BCAN_B0026: Hypothetical protein [K01999]
- BCAN_B0395: Hypothetical protein [K01999]
- BCAN_B0648: Hypothetical protein [K01999]
- BCAN_B0974: Hypothetical protein [K01999]
- BCAN_B1204: Hypothetical protein [K01999]
- BCAN_B1223: Extracellular ligand-binding receptor [K01999]
- BCAN_A1829: Hypothetical protein [K01997]
- BCAN_B0027: inner-membrane translocator [K01997]
- BCAN_B0396: branched-chain amino acid ABC transporter, permease protein [K01997]
- BCAN_B0649: Hypothetical protein [K01997]
- BCAN_B0977: Hypothetical protein [K01997]
- BCAN_B1205: Hypothetical protein, conserved [K01997]
- BCAN_B1224: high-affinity branched-chain amino acid transporter membrane protein [K01997]
- BCAN_A1828: inner-membrane translocator [K01998]
- BCAN_B0028: inner-membrane translocator [K01998]
- BCAN_B0650: inner-membrane translocator [K01998]
- BCAN_B0978: inner-membrane translocator [K01998]
- BCAN_B1206: inner-membrane translocator:ABC transporter [K01995, K01998]
- BCAN_A1827: ABC transporter related [K01995]
- BCAN_B0651: ABC transporter related [K01995]
- BCAN_B0975: ABC transporter related [K01995]
- BCAN_B1226: ABC transporter related [K01995]
- BCAN_B0030: ABC transporter related [K01996]
- BCAN_B0398: ATP/GTP-binding site motif A (P-loop):ABC transporter:AAA ATPase [K01996]
- BCAN_B0652: ABC transporter related [K01996]
- BCAN_B0976: ABC transporter related [K01996]
- BCAN_B1207: branched-chain amino acid transport ATP-binding protein livF [K01996]
- BCAN_B1227: high-affinity branched-chain amino acid transporter ATP-binding protein [K01996]
- BCAN_A2217: lipoprotein, YaeC family [K02073]
- BCAN_B0981: lipoprotein, YaeC family [K02073]
- metI (BCAN_B0983): D-methionine transport system permease protein metI [K02072]
- metN (BCAN_B0982): Methionine import ATP-binding protein metN [K02071]
- oppA (BCAN_B0537): Oligopeptide-binding protein oppA precursor [K15580]
- oppA (BCAN_B0538): Oligopeptide-binding protein oppA precursor [K15580]
- BCAN_B0536: Hypothetical protein [K15581]
- BCAN_B0535: binding-protein-dependent transport systems inner membrane component [K15582]
- BCAN_B0534: ABC transporter related [K10823, K15583]
- dppB (BCAN_A1620): Dipeptide transport system permease protein dppB [K12369]
- dppC (BCAN_A1619): Dipeptide transport system permease protein dppC [K12370]
- BCAN_A1618: ABC transporter related [K12371]
- BCAN_A1617: Hypothetical protein [K12372]
- nikA (BCAN_B0818): nickel ABC transporter, periplasmic nickel-binding protein [K15584]
- nikB (BCAN_B0817): nickel ABC transporter, permease subunit NikB [K15585]
- nikC (BCAN_B0816): nickel ABC transporter, permease subunit NikC [K15586]
- nikD (BCAN_B0815): nickel import ATP-binding protein NikD [K15587; EC 7.2.2.11]
- nikE (BCAN_B0814): nickel import ATP-binding protein NikE [K10824; EC 7.2.2.11]
- BCAN_A0009: extracellular solute-binding protein family 5 [K13893]
- BCAN_A0010: extracellular solute-binding protein family 5 [K13893]
- BCAN_A0008: Hypothetical protein [K13894]
- BCAN_A0007: binding-protein-dependent transport systems inner membrane component [K13895]
- BCAN_A0006: ABC transporter related [K13896]
- BCAN_B1150: zinc uptake ABC transporter, substrate-binding protein [K09815]
- BCAN_B1152: 29 kDa membrane protein in psaA 5'region [K09816]
- znuC (BCAN_B1151): Zinc import ATP-binding protein znuC [K09817; EC 7.2.2.20]
- BCAN_A1392: cobalamin biosynthesis protein CbiM [K02007]
- cbiQ (BCAN_A1394): cobalt ABC transporter, permease protein CbiQ [K02008]
- BCAN_A1395: hypothetical protein [K02006]
- BCAN_A1391: ABC cobalt transporter, periplasmic binding protein CbiN [K10094]
- BCAN_A1393: CbiL protein [K16915]
- bioY (BCAN_A0514): Protein bioY [K03523]
- bioY (BCAN_A1757): Protein bioY [K03523]
- rfbD (BCAN_A0532): O-antigen export system permease protein rfbD [K09690]
- rfbB (BCAN_A0531): O-antigen export system ATP-binding protein rfbB [K09691; EC 7.5.2.14]
- BCAN_A0838: lipoprotein releasing system, transmembrane protein, LolC/E family [K09808]
- lolD (BCAN_A0839): Lipoprotein-releasing system ATP-binding protein lolD [K09810; EC 7.6.2.-]
- BCAN_A0099: Heme exporter protein D (CcmD) [K02196]
- ccmC (BCAN_A0098): heme exporter protein CcmC [K02195]
- ccmB (BCAN_A0097): heme exporter protein CcmB [K02194]
- ccmA (BCAN_A0096): heme ABC exporter, ATP-binding protein CcmA [K02193; EC 7.6.2.5]
- BCAN_A0699: permease YjgP/YjgQ family protein [K07091]
- BCAN_A0698: permease YjgP/YjgQ family protein [K11720]
- BCAN_A0162: Probable ABC transporter ATP-binding protein in ntrA/rpoN 5'region [K06861; EC 7.5.2.5]
- BCAN_B0280: Membrane protein nosY precursor [K19341]
- nosF (BCAN_B0279): Copper transport ATP-binding protein nosF [K19340]
- BCAN_A2042: protein of unknown function DUF214 [K09811]
- ftsE (BCAN_A2043): cell division ATP-binding protein FtsE [K09812]
- BCAN_B1071: ABC transporter related [K11085; EC 7.5.2.6]
- BCAN_A0446: Heavy metal tolerance protein precursor [K24821]
- BCAN_A1581: ABC transporter related [K18893]
- BCAN_A1582: ABC transporter related [K18893]
- BCAN_B0508: ABC transporter, CydDC cysteine exporter (CydDC-E) family, permease/ATP-binding protein CydC [K16012]
- cydD (BCAN_B0507): ABC transporter, CydDC cysteine exporter (CydDC-E) family, permease/ATP-binding protein CydD [K16013]
- macB (BCAN_A1711): Macrolide export ATP-binding/permease protein macB [K05685; EC 7.6.2.-]
- BCAN_A1528: ABC transporter domain protein [K02471]

Compounds on the reference map, across all species
Orthophosphate; L-Glutamate; D-Glucose; Heme; Manganese; Glycine; Zinc cation; L-Alanine; L-Lysine; L-Aspartate; Glutathione; Sulfate; L-Arginine; L-Glutamine; L-Serine; Copper; L-Ornithine; L-Phenylalanine; Urea; Nitrite; Sucrose; sn-Glycerol 3-phosphate; D-Fructose; Oligopeptide; Dipeptide; Choline; Glycerol; Biotin; D-Ribose; L-Leucine; Putrescine; L-Histidine; myo-Inositol; N-Acetyl-D-glucosamine; L-Proline; L-Amino acid; D-Mannose; Cobalt ion; D-Xylose; L-Valine; Cellobiose; L-Threonine; Maltose; Adenosine; Lactose; Nitrate; Taurine; Riboflavin; L-Arabinose; HCO3-; Nickel; Inosine; Uridine; Spermidine; Thiosulfate; Deoxyguanosine; D-Galacturonate; Lipopolysaccharide; Thiamine; Xylitol; Guanosine; Mannitol; L-Isoleucine; 5-Aminolevulinate; Pectate; Cytidine; Carnitine; L-Cystine; Raffinose; Erythritol; Deoxyuridine; Deoxyadenosine; Betaine; D-Sorbitol; D-Methionine; Phospholipid; Deoxycytidine; Choline sulfate; Cyclomaltodextrin; alpha,alpha-Trehalose; Orthophosphoric monoester; Hydroxyproline; Inositol 1-phosphate; 4-Trimethylammoniobutanoate; 4-Amino-5-hydroxymethyl-2-methylpyrimidine; Sodium cation; Cyanate; D-Allose; Phthalate; Xylobiose; Bacitracin; Chitobiose; Nopaline; D-Rhamnose; Xanthosine; Lipoprotein; Maltotriose; Maltodextrin; Oleandomycin; Isomaltotriose; Digalacturonate; 2-Aminoethylphosphonate; Galactose oligosaccharide; Methyl beta-D-galactoside; (E)-4-(Trimethylammonio)but-2-enoate; Octopine; Ciprofloxacin; Melibiose; Deoxyinosine; Vitamin B12; Fe(III)hydroxamate; Fe(III)dicitrate; Fe-enterobactin; Molybdate; Norfloxacin; Capsular polysaccharide; Lipo-oligosaccharide; Teichoic acid; Hemine; Sparfloxacin; Moxifloxacin; Polymyxin B; Colistin sulfate; Fe2+; Fe3+; Alkanesulfonate; Coelichelin; AI-2; Mannopine; Nickel(2+); N-Formyl-4-amino-5-aminomethyl-2-methylpyrimidine; alpha-1,5-L-Arabinobiose; alpha-1,5-L-Arabinotriose; alpha-1,5-L-Arabinotetraose; Aldotetraouronic acid; Tungstate; D-Galactofuranose; S-Methyl-L-cysteine; Maltotetraose

Name of this pathway: ABC transporters - Brucella canis ATCC 23365
KEGG pathway bcs02010
Class: Environmental Information Processing > Membrane transport

The ATP-binding cassette (ABC) transporters form one of the largest known protein families, and are widespread in bacteria, archaea, and eukaryotes. They couple ATP hydrolysis to active transport of a wide variety of substrates such as ions, sugars, lipids, sterols, peptides, proteins, and drugs. The structure of a prokaryotic ABC transporter usually consists of three components; typically two integral membrane proteins each having six transmembrane segments, two peripheral proteins that bind and hydrolyze ATP, and a periplasmic (or lipoprotein) substrate-binding protein. Many of the genes for the three components form operons as in fact observed in many bacterial and archaeal genomes. On the other hand, in a typical eukaryotic ABC transporter, the membrane spanning protein and the ATP-binding protein are fused, forming a multi-domain protein with the membrane-spanning domain (MSD) and the nucleotide-binding domain (NBD).
